Purine biosynthesis in Dehalobacter CF

Genome GCF_000305815.1 (Clostridia); 14 of 20 orthologous groups present.

- PurF, Glutamine phosphoribosylpyrophosphate amidotransferase (COG0034; EC 2.4.2.14): DCF50_RS10880 (WP_015044237.1, 466 aa)
  5-phospho-beta-D-ribosylamine + L-glutamate + diphosphate = 5-phospho-alpha-D-ribose 1-diphosphate + L-glutamine + H2O
- PurD, Phosphoribosylamine-glycine ligase (COG0151; EC 6.3.4.13): DCF50_RS10860 (WP_015044233.1, 428 aa)
  5-phospho-beta-D-ribosylamine + glycine + ATP = N(1)-(5-phospho-beta-D-ribosyl)glycinamide + ADP + phosphate + H(+)
- PurN, Folate-dependent phosphoribosylglycinamide formyltransferase (COG0299; EC 2.1.2.2): DCF50_RS10870 (WP_015044235.1, 202 aa)
  N(1)-(5-phospho-beta-D-ribosyl)glycinamide + (6R)-10-formyltetrahydrofolate = N(2)-formyl-N(1)-(5-phospho-beta-D-ribosyl)glycinamide + (6S)-5,6,7,8-tetrahydrofolate + H(+)
- PurL1, Phosphoribosylformylglycinamidine (FGAM) synthase, synthetase domain (COG0046; EC 6.3.5.3): DCF50_RS13870 (WP_015044846.1, 1262 aa)
  N(2)-formyl-N(1)-(5-phospho-beta-D-ribosyl)glycinamide + L-glutamine + ATP + H2O = 2-formamido-N(1)-(5-O-phospho-beta-D-ribosyl)acetamidine + L-glutamate + ADP + phosphate + H(+)
- PurL2, Phosphoribosylformylglycinamidine (FGAM) synthase, glutamine amidotransferase domain (COG0047; EC 6.3.5.3): DCF50_RS13870 (WP_015044846.1, 1262 aa)
  N(2)-formyl-N(1)-(5-phospho-beta-D-ribosyl)glycinamide + L-glutamine + ATP + H2O = 2-formamido-N(1)-(5-O-phospho-beta-D-ribosyl)acetamidine + L-glutamate + ADP + phosphate + H(+)
- PurM, Phosphoribosylaminoimidazole (AIR) synthetase (COG0150; EC 6.3.3.1): DCF50_RS10875 (WP_015044236.1, 338 aa)
  2-formamido-N(1)-(5-O-phospho-beta-D-ribosyl)acetamidine + ATP = 5-amino-1-(5-phospho-beta-D-ribosyl)imidazole + ADP + phosphate + H(+)
- PurE, Phosphoribosylcarboxyaminoimidazole (NCAIR) mutase (COG0041; EC 5.4.99.18): DCF50_RS10895 (WP_015044240.1, 164 aa)
  5-carboxyamino-1-(5-phospho-D-ribosyl)imidazole + H(+) = 5-amino-1-(5-phospho-D-ribosyl)imidazole-4-carboxylate
- PurC, Phosphoribosylaminoimidazole-succinocarboxamide (SAICAR) synthase (COG0152; EC 6.3.2.6): DCF50_RS10885 (WP_015044238.1, 239 aa)
  5-amino-1-(5-phospho-D-ribosyl)imidazole-4-carboxylate + L-aspartate + ATP = (2S)-2-[5-amino-1-(5-phospho-beta-D-ribosyl)imidazole-4-carboxamido]succinate + ADP + phosphate + 2 H(+)
- PurB, Adenylosuccinate lyase (COG0015; EC 4.3.2.2): DCF50_RS10890 (WP_015044239.1, 432 aa)
  (1) N(6)-(1,2-dicarboxyethyl)-AMP = fumarate + AMP. (2) (2S)-2-[5-amino-1-(5-phospho-beta-D-ribosyl)imidazole-4-carboxamido]succinate = 5-amino-1-(5-phospho-beta-D-ribosyl)imidazole-4-carboxamide + fumarate
- PurH, Phosphoribosylaminoimidazolecarboxamide formyltransferase (AICAR transformylase) (COG0138; EC 2.1.2.3): DCF50_RS10865 (WP_034378672.1, 513 aa)
  (6R)-10-formyltetrahydrofolate + 5-amino-1-(5-phospho-beta-D-ribosyl)imidazole-4-carboxamide = 5-formamido-1-(5-phospho-D-ribosyl)imidazole-4-carboxamide + (6S)-5,6,7,8-tetrahydrofolate
- PurA, Adenylosuccinate synthase (COG0104; EC 6.3.4.4): DCF50_RS14605 (WP_015044990.1, 427 aa)
  IMP + L-aspartate + GTP = N(6)-(1,2-dicarboxyethyl)-AMP + GDP + phosphate + 2 H(+)
- GuaB, IMP dehydrogenase/GMP reductase (COG0516; EC 1.1.1.205): DCF50_RS03520 (WP_015042729.1, 500 aa)
  IMP + NAD(+) + H2O = XMP + NADH + H(+)
- GuaA1, GMP synthase, glutamine amidotransferase domain (COG0518; EC 6.3.5.2): DCF50_RS07840 (WP_015043657.1, 510 aa)
  XMP + L-glutamine + ATP + H2O = GMP + L-glutamate + AMP + diphosphate + 2 H(+)
- GuaA2, GMP synthase, PP-ATPase domain/subunit (COG0519; EC 6.3.5.2): DCF50_RS07840 (WP_015043657.1, 510 aa)
  XMP + L-glutamine + ATP + H2O = GMP + L-glutamate + AMP + diphosphate + 2 H(+)
Not found in this genome: PurT (COG0027), PurU (COG0788), PurS (COG1828), PurK (COG0026), PurP (COG1759), PurO (COG3363)
